L-proline biosynthesis I

Organism: Zea mays P39
Source: MaizeGDB_E2P2_P39 E2P2 pathway table (computationally predicted pathway/genome database)

Identifier: PROSYN-PWY
Pathway class: L-proline Biosynthesis
Linked pathways: L-glutamate -> L-glutamate Biosynthesis
Evidence in the reference record: experimental

Steps:
1. L-glutamate + ATP => γ-L-glutamyl 5-phosphate + ADP (EC 2.7.2.11; GLUTKIN-RXN)
   enzyme: glutamate 5-kinase, encoded by Zm00040ab147770, Zm00040ab196500, Zm00040ab308370, Zm00040ab370060, Zm00040ab391180
2. γ-L-glutamyl 5-phosphate + NADPH + H+ => L-glutamate 5-semialdehyde + phosphate + NADP+ (EC 1.2.1.41; GLUTSEMIALDEHYDROG-RXN)
   enzyme: glutamate-5-semialdehyde dehydrogenase, encoded by Zm00040ab147770, Zm00040ab196500, Zm00040ab308370, Zm00040ab370060, Zm00040ab391180
3. L-glutamate 5-semialdehyde <=> H+ + H2O + (S)-1-pyrroline-5-carboxylate (SPONTPRO-RXN; spontaneous)
4. (S)-1-pyrroline-5-carboxylate + NAD(P)H + 2 H+ => L-proline + NAD(P)+ (EC 1.5.1.2; PYRROLINECARBREDUCT-RXN)
   enzyme: pyrroline-5-carboxylate reductase, encoded by Zm00040ab151100

Genes (6): Zm00040ab147770, Zm00040ab196500, Zm00040ab308370, Zm00040ab370060, Zm00040ab391180, Zm00040ab151100
